# Vitamin B6 metabolism - Sinorhizobium alkalisoli
KEGG pathway eak00750
Organism: Sinorhizobium alkalisoli (Prokaryotes > Bacteria > Alphaproteobacteria > Sinorhizobium)
Genes are placed on KEGG's reference pathway by orthology. The organism may not use every step.
Class: Metabolism > Metabolism of cofactors and vitamins

## Pyridoxal phosphate biosynthesis, erythrose-4P => pyridoxal-P (module M00124, partly present)
1. D-Erythrose 4-phosphate <=> 4-Phospho-D-erythronate. Reaction R01825. No gene is listed for this step.
2. 4-Phospho-D-erythronate <=> 2-Oxo-3-hydroxy-4-phosphobutanoate. Reaction R04210. No gene is listed for this step.
3. 2-Oxo-3-hydroxy-4-phosphobutanoate <=> O-Phospho-4-hydroxy-L-threonine. O-Phospho-4-hydroxy-L-threonine + 2-Oxoglutarate <=> 2-Oxo-3-hydroxy-4-phosphobutanoate + L-Glutamate (R05085, EC 2.6.1.52). Catalysed by phosphoserine aminotransferase: EKH55_2681.
4. O-Phospho-4-hydroxy-L-threonine => 2-Amino-3-oxo-4-phosphonooxybutyrate. O-Phospho-4-hydroxy-L-threonine + NAD+ <=> 2-Amino-3-oxo-4-phosphonooxybutyrate + NADH + H+ (R05681, EC 1.1.1.262). Catalysed by 4-hydroxythreonine-4-phosphate dehydrogenase: EKH55_0784, EKH55_4225.
5. 2-Amino-3-oxo-4-phosphonooxybutyrate => 3-Amino-2-oxopropyl phosphate. 2-Amino-3-oxo-4-phosphonooxybutyrate <=> 3-Amino-2-oxopropyl phosphate + CO2 (R07406, EC 1.1.1.262). Catalysed by 4-hydroxythreonine-4-phosphate dehydrogenase: EKH55_0784, EKH55_4225.
6. 3-Amino-2-oxopropyl phosphate => Pyridoxine phosphate. 3-Amino-2-oxopropyl phosphate + 1-Deoxy-D-xylulose 5-phosphate <=> Pyridoxine phosphate + Orthophosphate + 2 H2O (R05838, EC 2.6.99.2). Catalysed by pyridoxine 5-phosphate synthase: EKH55_2084.
7. Pyridoxine phosphate => Pyridoxal phosphate. Pyridoxine phosphate + Oxygen <=> Hydrogen peroxide + Pyridoxal phosphate (R00278, EC 1.4.3.5). Catalysed by pyridoxamine 5'-phosphate oxidase: EKH55_0509.

## Further reactions
* O-Phospho-4-hydroxy-L-threonine => 4-Hydroxy-L-threonine. O-Phospho-4-hydroxy-L-threonine + H2O <=> 4-Hydroxy-L-threonine + Orthophosphate (R05086, EC 4.2.3.1). Catalysed by threonine synthase: EKH55_0539.
* Pyridoxal => Pyridoxal phosphate. ATP + Pyridoxal <=> ADP + Pyridoxal phosphate (R00174, EC 2.7.1.35). Catalysed by pyridoxine kinase: EKH55_3246.
* Pyridoxine <=> Pyridoxal. Pyridoxine + Oxygen <=> Pyridoxal + Hydrogen peroxide (R01711, EC 1.4.3.5). Catalysed by pyridoxamine 5'-phosphate oxidase: EKH55_0509.
* Pyridoxine => Pyridoxine phosphate. ATP + Pyridoxine <=> ADP + Pyridoxine phosphate (R01909, EC 2.7.1.35). Catalysed by pyridoxine kinase: EKH55_3246.
* Pyridoxamine phosphate => Pyridoxal phosphate. Pyridoxamine phosphate + H2O + Oxygen <=> Pyridoxal phosphate + Ammonia + Hydrogen peroxide (R00277, EC 1.4.3.5). Catalysed by pyridoxamine 5'-phosphate oxidase: EKH55_0509.
* Pyridoxamine <=> Pyridoxal. Pyridoxamine + H2O + Oxygen <=> Pyridoxal + Ammonia + Hydrogen peroxide (R01710, EC 1.4.3.5). Catalysed by pyridoxamine 5'-phosphate oxidase: EKH55_0509.
* Pyridoxamine => Pyridoxamine phosphate. ATP + Pyridoxamine <=> ADP + Pyridoxamine phosphate (R02493, EC 2.7.1.35). Catalysed by pyridoxine kinase: EKH55_3246.
